Purine metabolism - Neisseria sicca
KEGG pathway nsc00230
Organism: Neisseria sicca (Prokaryotes > Bacteria > Betaproteobacteria > Neisseria)
Projected from a reference pathway through KEGG orthologs, so not all of it need apply to this organism.
Class: Metabolism > Nucleotide metabolism

De novo purine biosynthesis, PRPP + glutamine => IMP (module M00048, complete in this genome)
Step 1: 5-Phospho-alpha-D-ribose 1-diphosphate + L-Glutamine => 5-Phosphoribosylamine. 5-Phosphoribosylamine + Diphosphate + L-Glutamate <=> L-Glutamine + 5-Phospho-alpha-D-ribose 1-diphosphate + H2O (R01072, EC 2.4.2.14). Catalysed by amidophosphoribosyltransferase: purF (J7445_01390).
Step 2: 5-Phosphoribosylamine => 5'-Phosphoribosylglycinamide. ATP + 5-Phosphoribosylamine + Glycine <=> ADP + Orthophosphate + 5'-Phosphoribosylglycinamide (R04144, EC 6.3.4.13). Catalysed by phosphoribosylamine---glycine ligase: purD (J7445_10125).
Step 3: 5'-Phosphoribosylglycinamide => 5'-Phosphoribosyl-N-formylglycinamide. 10-Formyltetrahydrofolate + 5'-Phosphoribosylglycinamide <=> Tetrahydrofolate + 5'-Phosphoribosyl-N-formylglycinamide (R04325, EC 2.1.2.2). Catalysed by phosphoribosylglycinamide formyltransferase 1: J7445_02785.
Step 4: 5'-Phosphoribosyl-N-formylglycinamide => 2-(Formamido)-N1-(5'-phosphoribosyl)acetamidine. ATP + 5'-Phosphoribosyl-N-formylglycinamide + L-Glutamine + H2O <=> ADP + Orthophosphate + 2-(Formamido)-N1-(5'-phosphoribosyl)acetamidine + L-Glutamate (R04463, EC 6.3.5.3). Catalysed by phosphoribosylformylglycinamidine synthase: purL (J7445_01905).
Step 5: 2-(Formamido)-N1-(5'-phosphoribosyl)acetamidine => Aminoimidazole ribotide. ATP + 2-(Formamido)-N1-(5'-phosphoribosyl)acetamidine <=> ADP + Orthophosphate + Aminoimidazole ribotide (R04208, EC 6.3.3.1). Catalysed by phosphoribosylformylglycinamidine cyclo-ligase: J7445_04690.
Step 6: Aminoimidazole ribotide => 5-Carboxyamino-1-(5-phospho-D-ribosyl)imidazole. ATP + Aminoimidazole ribotide + HCO3- <=> ADP + Orthophosphate + 5-Carboxyamino-1-(5-phospho-D-ribosyl)imidazole (R07404, EC 6.3.4.18). Catalysed by 5-(carboxyamino)imidazole ribonucleotide synthase: J7445_04580.
Step 7: 5-Carboxyamino-1-(5-phospho-D-ribosyl)imidazole <=> 1-(5-Phospho-D-ribosyl)-5-amino-4-imidazolecarboxylate (R07405, EC 5.4.99.18). Catalysed by 5-(carboxyamino)imidazole ribonucleotide mutase: purE (J7445_03525).
Step 8: 1-(5-Phospho-D-ribosyl)-5-amino-4-imidazolecarboxylate <=> 1-(5'-Phosphoribosyl)-5-amino-4-(N-succinocarboxamide)-imidazole. ATP + 1-(5-Phospho-D-ribosyl)-5-amino-4-imidazolecarboxylate + L-Aspartate <=> ADP + Orthophosphate + 1-(5'-Phosphoribosyl)-5-amino-4-(N-succinocarboxamide)-imidazole (R04591, EC 6.3.2.6). Catalysed by phosphoribosylaminoimidazole-succinocarboxamide synthase: J7445_02535.
Step 9: 1-(5'-Phosphoribosyl)-5-amino-4-(N-succinocarboxamide)-imidazole <=> 1-(5'-Phosphoribosyl)-5-amino-4-imidazolecarboxamide. 1-(5'-Phosphoribosyl)-5-amino-4-(N-succinocarboxamide)-imidazole <=> Fumarate + 1-(5'-Phosphoribosyl)-5-amino-4-imidazolecarboxamide (R04559, EC 4.3.2.2). Catalysed by adenylosuccinate lyase: purB (J7445_09985).
Step 10: 1-(5'-Phosphoribosyl)-5-amino-4-imidazolecarboxamide => 1-(5'-Phosphoribosyl)-5-formamido-4-imidazolecarboxamide. 10-Formyltetrahydrofolate + 1-(5'-Phosphoribosyl)-5-amino-4-imidazolecarboxamide <=> Tetrahydrofolate + 1-(5'-Phosphoribosyl)-5-formamido-4-imidazolecarboxamide (R04560, EC 2.1.2.3). Catalysed by phosphoribosylaminoimidazolecarboxamide formyltransferase / IMP cyclohydrolase: purH (J7445_00080).
Step 11: 1-(5'-Phosphoribosyl)-5-formamido-4-imidazolecarboxamide <=> IMP. IMP + H2O <=> 1-(5'-Phosphoribosyl)-5-formamido-4-imidazolecarboxamide (R01127, EC 3.5.4.10). Catalysed by phosphoribosylaminoimidazolecarboxamide formyltransferase / IMP cyclohydrolase: purH.

Guanine ribonucleotide biosynthesis, IMP => GDP,GTP (module M00050, complete in this genome)
Step 1: IMP => Xanthosine 5'-phosphate. IMP + NAD+ + H2O <=> Xanthosine 5'-phosphate + NADH + H+ (R01130, EC 1.1.1.205). Catalysed by IMP dehydrogenase: guaB (J7445_03515).
Step 2: Xanthosine 5'-phosphate => GMP. ATP + Xanthosine 5'-phosphate + Ammonia <=> AMP + Diphosphate + GMP (R01230, EC 6.3.5.2). Catalysed by GMP synthase (glutamine-hydrolysing): guaA (J7445_07090). Alternatively: ATP + Xanthosine 5'-phosphate + L-Glutamine + H2O <=> AMP + Diphosphate + GMP + L-Glutamate (R01231, EC 6.3.5.2). Catalysed by GMP synthase (glutamine-hydrolysing): guaA.
Step 3: GMP <=> GDP. ATP + GMP <=> ADP + GDP (R00332, EC 2.7.4.8). Catalysed by guanylate kinase: gmk (J7445_06645).
Step 4: GDP <=> GTP. ATP + GDP <=> ADP + GTP (R00330, EC 2.7.4.6). Catalysed by nucleoside-diphosphate kinase: ndk (J7445_06165).

Adenine ribonucleotide biosynthesis, IMP => ADP,ATP (module M00049, complete in this genome)
Step 1: IMP => N6-(1,2-Dicarboxyethyl)-AMP. GTP + IMP + L-Aspartate <=> GDP + Orthophosphate + N6-(1,2-Dicarboxyethyl)-AMP (R01135, EC 6.3.4.4). Catalysed by adenylosuccinate synthase: J7445_04515.
Step 2: N6-(1,2-Dicarboxyethyl)-AMP => AMP. N6-(1,2-Dicarboxyethyl)-AMP <=> Fumarate + AMP (R01083, EC 4.3.2.2). Catalysed by adenylosuccinate lyase: purB.
Step 3: AMP <=> ADP. ATP + AMP <=> 2 ADP (R00127, EC 2.7.4.3). Catalysed by adenylate kinase: adk (J7445_02310).
Step 4: ADP <=> ATP. ATP + NDP <=> ADP + Nucleoside triphosphate (R00331, EC 2.7.4.6). Catalysed by nucleoside-diphosphate kinase: ndk.

Deoxyribonucleotide biosynthesis, ADP/GDP/CDP/UDP => dATP/dGTP/dCTP/dUTP (module M00053, complete in this genome)
Step 1: ADP => dADP. dADP + Thioredoxin disulfide + H2O <=> Thioredoxin + ADP (R02017, EC 1.17.4.1). Catalysed by ribonucleoside-diphosphate reductase alpha chain: nrdA (J7445_05005); ribonucleoside-diphosphate reductase beta chain: nrdB (J7445_04995).
Step 2: dADP <=> dATP. ATP + dADP <=> ADP + dATP (R01137, EC 2.7.4.6). Catalysed by nucleoside-diphosphate kinase: ndk.
Step 3: New starting compound: GDP => dGDP. dGDP + Thioredoxin disulfide + H2O <=> GDP + Thioredoxin (R02019, EC 1.17.4.1). Catalysed by ribonucleoside-diphosphate reductase alpha chain: nrdA; ribonucleoside-diphosphate reductase beta chain: nrdB.
Step 4: dGDP <=> dGTP. ATP + dGDP <=> ADP + dGTP (R01857, EC 2.7.4.6). Catalysed by nucleoside-diphosphate kinase: ndk.
Step 5: New starting compound: CDP => dCDP. dCDP + Thioredoxin disulfide + H2O <=> Thioredoxin + CDP (R02024, EC 1.17.4.1). Catalysed by ribonucleoside-diphosphate reductase alpha chain: nrdA; ribonucleoside-diphosphate reductase beta chain: nrdB.
Step 6: dCDP => dCTP. ATP + dCDP <=> ADP + dCTP (R02326, EC 2.7.4.6). Catalysed by nucleoside-diphosphate kinase: ndk.
Step 7: New starting compound: UDP => dUDP. dUDP + Thioredoxin disulfide + H2O <=> Thioredoxin + UDP (R02018, EC 1.17.4.1). Catalysed by ribonucleoside-diphosphate reductase alpha chain: nrdA; ribonucleoside-diphosphate reductase beta chain: nrdB.
Step 8: dUDP => dUTP. ATP + dUDP <=> ADP + dUTP (R02331, EC 2.7.4.6). Catalysed by nucleoside-diphosphate kinase: ndk.

Adenine ribonucleotide degradation, AMP => Urate (module M00958, partly present)
Step 1: AMP => IMP. Reaction R00181. No gene is listed for this step.
Step 2: IMP => Inosine. IMP + H2O <=> Inosine + Orthophosphate (R01126, EC 3.1.3.5). Catalysed by 5'/3'-nucleotidase: surE (J7445_02685).
Step 3: From the substrate of step 1: AMP => Adenosine. AMP + H2O <=> Adenosine + Orthophosphate (R00183, EC 3.1.3.5). Catalysed by 5'/3'-nucleotidase: surE.
Step 4: Adenosine => Inosine. Adenosine + H2O <=> Inosine + Ammonia (R01560, EC 3.5.4.4). Catalysed by purine-nucleoside/S-methyl-5'-thioadenosine phosphorylase / adenosine deaminase: pgeF (J7445_05835).
Step 5: Inosine <=> Hypoxanthine. Inosine + Orthophosphate <=> Hypoxanthine + alpha-D-Ribose 1-phosphate (R01863, EC 2.4.2.1). Catalysed by purine-nucleoside/S-methyl-5'-thioadenosine phosphorylase / adenosine deaminase: pgeF.
Step 6: Hypoxanthine => Xanthine. Reaction R01768 or R01769. No gene is listed for this step.
Step 7: Xanthine => Urate. Reaction R02103 or R02107. No gene is listed for this step.

Guanine ribonucleotide degradation, GMP => Urate (module M00959, partly present)
Step 1: GMP => Guanosine. GMP + H2O <=> Guanosine + Orthophosphate (R01227, EC 3.1.3.5). Catalysed by 5'/3'-nucleotidase: surE.
Step 2: Guanosine <=> Guanine. Guanosine + Orthophosphate <=> Guanine + alpha-D-Ribose 1-phosphate (R02147, EC 2.4.2.1). Catalysed by purine-nucleoside/S-methyl-5'-thioadenosine phosphorylase / adenosine deaminase: pgeF.
Step 3: Guanine => Xanthine. Reaction R01676. No gene is listed for this step.
Step 4: Xanthine => Urate. Reaction R02103 or R02107. No gene is listed for this step.

Further reactions
D-Ribose 5-phosphate => 5-Phospho-alpha-D-ribose 1-diphosphate. ATP + D-Ribose 5-phosphate <=> AMP + 5-Phospho-alpha-D-ribose 1-diphosphate (R01049, EC 2.7.6.1). Catalysed by ribose-phosphate pyrophosphokinase: J7445_02160.
1-(5'-Phosphoribosyl)-5-amino-4-imidazolecarboxamide <=> 5-Amino-4-imidazolecarboxyamide. 1-(5'-Phosphoribosyl)-5-amino-4-imidazolecarboxamide + Diphosphate <=> 5-Amino-4-imidazolecarboxyamide + 5-Phospho-alpha-D-ribose 1-diphosphate (R04378, EC 2.4.2.7). Catalysed by adenine phosphoribosyltransferase: J7445_06650.
Adenine => Hypoxanthine. Adenine + H2O <=> Hypoxanthine + Ammonia (R01244, EC 3.5.4.2). Catalysed by adenine deaminase: J7445_02980.
Hypoxanthine => IMP. IMP + Diphosphate <=> Hypoxanthine + 5-Phospho-alpha-D-ribose 1-diphosphate (R01132, EC 2.4.2.8). Catalysed by hypoxanthine phosphoribosyltransferase: J7445_10795.
dAMP <=> dADP. ATP + dAMP <=> ADP + dADP (R01547, EC 2.7.4.3). Catalysed by adenylate kinase: adk.
dAMP <=> Deoxyadenosine. dAMP + H2O <=> Deoxyadenosine + Orthophosphate (R02088, EC 3.1.3.5). Catalysed by 5'/3'-nucleotidase: surE.
AMP <=> Adenine. AMP + Diphosphate <=> Adenine + 5-Phospho-alpha-D-ribose 1-diphosphate (R00190, EC 2.4.2.7). Catalysed by adenine phosphoribosyltransferase: J7445_06650.
Adenosine <=> Adenine. Adenosine + Orthophosphate <=> Adenine + alpha-D-Ribose 1-phosphate (R01561, EC 2.4.2.1). Catalysed by purine-nucleoside/S-methyl-5'-thioadenosine phosphorylase / adenosine deaminase: pgeF.
Xanthine => Xanthosine 5'-phosphate. Xanthosine 5'-phosphate + Diphosphate <=> Xanthine + 5-Phospho-alpha-D-ribose 1-diphosphate (R02142, EC 2.4.2.8). Catalysed by hypoxanthine phosphoribosyltransferase: J7445_10795.
Xanthosine 5'-phosphate => Xanthosine. Xanthosine 5'-phosphate + H2O <=> Xanthosine + Orthophosphate (R02719, EC 3.1.3.5). Catalysed by 5'/3'-nucleotidase: surE.
P1,P4-Bis(5'-adenosyl)tetraphosphate => ADP. P1,P4-Bis(5'-adenosyl)tetraphosphate + H2O <=> 2 ADP (R00125, EC 3.6.1.41). Catalysed by bis(5'-nucleosyl)-tetraphosphatase (symmetrical): J7445_01825.
ATP => dATP. ATP + Formate <=> dATP + CO2 + H2O (R11634, EC 1.1.98.6). Catalysed by ribonucleoside-triphosphate reductase (formate): nrdD (J7445_05670).
Guanine => GMP. GMP + Diphosphate <=> Guanine + 5-Phospho-alpha-D-ribose 1-diphosphate (R01229, EC 2.4.2.8). Catalysed by hypoxanthine phosphoribosyltransferase: J7445_10795.
dGTP => dGMP. dGTP + H2O <=> dGMP + Diphosphate (R01855, EC 3.6.1.-). Catalysed by XTP/dITP diphosphohydrolase: rdgB (J7445_01840).
dGMP <=> Deoxyguanosine. dGMP + H2O <=> Deoxyguanosine + Orthophosphate (R01968, EC 3.1.3.5). Catalysed by 5'/3'-nucleotidase: surE.
dGMP <=> dGDP. ATP + dGMP <=> ADP + dGDP (R02090, EC 2.7.4.8). Catalysed by guanylate kinase: gmk.
N6-Succino-2-amino-2'-deoxyadenylate => dZMP. N6-Succino-2-amino-2'-deoxyadenylate <=> dZMP + Fumarate (R12851, EC 4.3.2.2). Catalysed by adenylosuccinate lyase: purB.
dZMP => dZDP. dZMP + ATP <=> dZDP + ADP (R12852, EC 2.7.4.8). Catalysed by guanylate kinase: gmk.
dZDP => dZTP. dZDP + ATP <=> dZTP + ADP (R12853, EC 2.7.4.6). Catalysed by nucleoside-diphosphate kinase: ndk.
dGTP => Deoxyguanosine. dGTP + H2O <=> Deoxyguanosine + Triphosphate (R01856, EC 3.1.5.1). Catalysed by dGTPase: dgt (J7445_02960), J7445_07870.
GTP => Guanosine 3'-diphosphate 5'-triphosphate. ATP + GTP <=> AMP + Guanosine 3'-diphosphate 5'-triphosphate (R00429, EC 2.7.6.5). Catalysed by GTP pyrophosphokinase: J7445_01100; GTP diphosphokinase / guanosine-3',5'-bis(diphosphate) 3'-diphosphatase: J7445_06635.
Guanosine 3'-diphosphate 5'-triphosphate <=> Guanosine 3',5'-bis(diphosphate). Guanosine 3'-diphosphate 5'-triphosphate + H2O <=> Guanosine 3',5'-bis(diphosphate) + Orthophosphate (R03409, EC 3.6.1.11, 3.6.1.40). Catalysed by exopolyphosphatase / guanosine-5'-triphosphate,3'-diphosphate pyrophosphatase: ppx (J7445_03045).
Guanosine 3',5'-bis(diphosphate) <=> GDP. Guanosine 3',5'-bis(diphosphate) + H2O <=> GDP + Diphosphate (R00336, EC 3.1.7.2). Catalysed by GTP diphosphokinase / guanosine-3',5'-bis(diphosphate) 3'-diphosphatase: J7445_06635.
GTP => dGTP. GTP + Formate <=> dGTP + CO2 + H2O (R11633, EC 1.1.98.6). Catalysed by ribonucleoside-triphosphate reductase (formate): nrdD.
IDP <=> ITP. ATP + IDP <=> ADP + ITP (R00722, EC 2.7.4.6). Catalysed by nucleoside-diphosphate kinase: ndk.
ITP => IMP. ITP + H2O <=> IMP + Diphosphate (R00720, EC 3.6.1.66). Catalysed by XTP/dITP diphosphohydrolase: rdgB.
ADP-ribose => D-Ribose 5-phosphate. ADP-ribose + H2O <=> AMP + D-Ribose 5-phosphate (R01054, EC 3.6.1.13, 3.6.1.-). Catalysed by ADP-ribose diphosphatase: J7445_07150.
alpha-D-Ribose 1-phosphate <=> D-Ribose 5-phosphate (R01057, EC 5.4.2.2). Catalysed by phosphomannomutase / phosphoglucomutase: J7445_02565.
XTP => Xanthosine 5'-phosphate. XTP + H2O <=> Xanthosine 5'-phosphate + Diphosphate (R02720, EC 3.6.1.66). Catalysed by XTP/dITP diphosphohydrolase: rdgB.
dIDP <=> dITP. ATP + dIDP <=> ADP + dITP (R03530, EC 2.7.4.6). Catalysed by nucleoside-diphosphate kinase: ndk.
dITP => 2'-Deoxyinosine 5'-phosphate. dITP + H2O <=> 2'-Deoxyinosine 5'-phosphate + Diphosphate (R03531, EC 3.6.1.66). Catalysed by XTP/dITP diphosphohydrolase: rdgB.
3'-AMP => Adenosine. 3'-AMP + H2O <=> Adenosine + Orthophosphate (R01562, EC 3.1.3.6). Catalysed by 5'/3'-nucleotidase: surE.
Guanosine 3'-phosphate => Guanosine. Guanosine 3'-phosphate + H2O <=> Guanosine + Orthophosphate (R02148, EC 3.1.3.6). Catalysed by 5'/3'-nucleotidase: surE.
Sulfate => Adenylyl sulfate. ATP + Sulfate <=> Diphosphate + Adenylyl sulfate (R00529, EC 2.7.7.4). Catalysed by sulfate adenylyltransferase subunit 1: J7445_06490; sulfate adenylyltransferase subunit 2: cysD (J7445_05130).

Modules complete in this genome
De novo purine biosynthesis, PRPP + glutamine => IMP (M00048)
Adenine ribonucleotide biosynthesis, IMP => ADP,ATP (M00049)
Guanine ribonucleotide biosynthesis, IMP => GDP,GTP (M00050)
Deoxyribonucleotide biosynthesis, ADP/GDP/CDP/UDP => dATP/dGTP/dCTP/dUTP (M00053)
PRPP biosynthesis, ribose-5P => PRPP (M00005)
